Pathway: Peptidoglycan biosynthesis - Kocuria palustris
KEGG pathway kpl00550
Organism: Kocuria palustris (Prokaryotes > Bacteria > Actinomycetota > Kocuria)
The steps and any description are KEGG's general ones. This genome's genes are matched to them by orthology.
Class: Metabolism > Glycan biosynthesis and metabolism

Peptidoglycan is a macromolecule made of long aminosugar strands cross-linked by short peptides. It forms the cell wall in bacteria surrounding the cytoplasmic membrane. The glycan strands are typically comprised of repeating N-acetylglucosamine (GlcNAc) and N-acetylmuramic acid (MurNAc) disaccharides. Each MurNAc is linked to a peptide of three to five amino acid residues. Disaccharide subunits are first assembled on the cytoplasmic side of the bacterial membrane on a polyisoprenoid anchor (lipid I and II). Polymerization of disaccharide subunits by transglycosylases and cross-linking of glycan strands by transpeptidases occur on the other side of the membrane. Bacterial cell wall biosynthesis inhibitors form a major class of antibiotics.

## Reactions
UDP-N-acetyl-alpha-D-glucosamine => UDP-N-acetyl-3-(1-carboxyvinyl)-D-glucosamine. Phosphoenolpyruvate + UDP-N-acetyl-alpha-D-glucosamine <=> UDP-N-acetyl-3-(1-carboxyvinyl)-D-glucosamine + Orthophosphate (R00660, EC 2.5.1.7). Catalysed by UDP-N-acetylglucosamine 1-carboxyvinyltransferase: KPaMU14_04460, KPaMU14_04235.
UDP-N-acetyl-3-(1-carboxyvinyl)-D-glucosamine => UDP-N-acetylmuramate. UDP-N-acetylmuramate + NAD+ <=> UDP-N-acetyl-3-(1-carboxyvinyl)-D-glucosamine + NADH + H+ (R03191, EC 1.3.1.98). Catalysed by UDP-N-acetylmuramate dehydrogenase: KPaMU14_10125.
UDP-N-acetylmuramate => UDP-N-acetylmuramoyl-L-alanine. ATP + UDP-N-acetylmuramate + L-Alanine <=> ADP + Orthophosphate + UDP-N-acetylmuramoyl-L-alanine (R03193, EC 6.3.2.8). Catalysed by UDP-N-acetylmuramate--alanine ligase: KPaMU14_07230.
UDP-N-acetylmuramoyl-L-alanine => UDP-N-acetylmuramoyl-L-alanyl-D-glutamate. ATP + UDP-N-acetylmuramoyl-L-alanine + D-Glutamate <=> ADP + Orthophosphate + UDP-N-acetylmuramoyl-L-alanyl-D-glutamate (R02783, EC 6.3.2.9). Catalysed by UDP-N-acetylmuramoylalanine--D-glutamate ligase: murD (KPaMU14_07245).
UDP-N-acetylmuramoyl-L-alanyl-gamma-D-glutamyl-L-lysine + D-Alanyl-D-alanine => UDPMurNAc(oyl-L-Ala-D-gamma-Glu-L-Lys-D-Ala-D-Ala). ATP + UDP-N-acetylmuramoyl-L-alanyl-gamma-D-glutamyl-L-lysine + D-Alanyl-D-alanine <=> ADP + Orthophosphate + UDPMurNAc(oyl-L-Ala-D-gamma-Glu-L-Lys-D-Ala-D-Ala) (R04573, EC 6.3.2.10). Catalysed by UDP-N-acetylmuramoyl-tripeptide--D-alanyl-D-alanine ligase: KPaMU14_07255.
UDPMurNAc(oyl-L-Ala-D-gamma-Glu-L-Lys-D-Ala-D-Ala) + di-trans,poly-cis-Undecaprenyl phosphate => MurAc(oyl-L-Ala-D-gamma-Glu-L-Lys-D-Ala-D-Ala)-diphospho-undecaprenol. UDPMurNAc(oyl-L-Ala-D-gamma-Glu-L-Lys-D-Ala-D-Ala) + di-trans,poly-cis-Undecaprenyl phosphate <=> UMP + MurAc(oyl-L-Ala-D-gamma-Glu-L-Lys-D-Ala-D-Ala)-diphospho-undecaprenol (R05629, EC 2.7.8.13). Catalysed by phospho-N-acetylmuramoyl-pentapeptide-transferase: KPaMU14_07250.
MurAc(oyl-L-Ala-D-gamma-Glu-L-Lys-D-Ala-D-Ala)-diphospho-undecaprenol => Undecaprenyl-diphospho-N-acetylmuramoyl-(N-acetylglucosamine)-L-alanyl-gamma-D-glutamyl-L-lysyl-D-alanyl-D-alanine. MurAc(oyl-L-Ala-D-gamma-Glu-L-Lys-D-Ala-D-Ala)-diphospho-undecaprenol + UDP-N-acetyl-alpha-D-glucosamine <=> Undecaprenyl-diphospho-N-acetylmuramoyl-(N-acetylglucosamine)-L-alanyl-gamma-D-glutamyl-L-lysyl-D-alanyl-D-alanine + UDP (R05662, EC 2.4.1.227). Catalysed by UDP-N-acetylglucosamine--N-acetylmuramyl-(pentapeptide) pyrophosphoryl-undecaprenol N-acetylglucosamine transferase: KPaMU14_07235.
Undecaprenyl-diphospho-N-acetylmuramoyl-(N-acetylglucosamine)-L-alanyl-gamma-D-glutamyl-L-lysyl-D-alanyl-D-alanine => Undecaprenyl-diphospho-N-acetylmuramoyl-(N-acetylglucosamine)-L-alanyl-D-isoglutaminyl-L-lysyl-D-alanyl-D-alanine. ATP + Undecaprenyl-diphospho-N-acetylmuramoyl-(N-acetylglucosamine)-L-alanyl-gamma-D-glutamyl-L-lysyl-D-alanyl-D-alanine + Ammonia <=> ADP + Orthophosphate + Undecaprenyl-diphospho-N-acetylmuramoyl-(N-acetylglucosamine)-L-alanyl-D-isoglutaminyl-L-lysyl-D-alanyl-D-alanine (R05030, EC 6.3.5.13). Catalysed by lipid II isoglutaminyl synthase (glutamine-hydrolysing): KPaMU14_05520; lipid II isoglutaminyl synthase (glutamine-hydrolysing): KPaMU14_05515.
UDP-N-acetylmuramoyl-L-alanyl-D-glutamate => UDP-N-acetylmuramoyl-L-alanyl-gamma-D-glutamyl-meso-2,6-diaminopimelate. ATP + UDP-N-acetylmuramoyl-L-alanyl-D-glutamate + meso-2,6-Diaminoheptanedioate <=> ADP + Orthophosphate + UDP-N-acetylmuramoyl-L-alanyl-gamma-D-glutamyl-meso-2,6-diaminopimelate (R02788, EC 6.3.2.13). Catalysed by UDP-N-acetylmuramoyl-L-alanyl-D-glutamate--2,6-diaminopimelate ligase: KPaMU14_07260.
UDP-N-acetylmuramoyl-L-alanyl-gamma-D-glutamyl-meso-2,6-diaminopimelate + D-Alanyl-D-alanine => UDP-N-acetylmuramoyl-L-alanyl-D-glutamyl-6-carboxy-L-lysyl-D-alanyl-D-alanine. ATP + UDP-N-acetylmuramoyl-L-alanyl-gamma-D-glutamyl-meso-2,6-diaminopimelate + D-Alanyl-D-alanine <=> ADP + Orthophosphate + UDP-N-acetylmuramoyl-L-alanyl-D-glutamyl-6-carboxy-L-lysyl-D-alanyl-D-alanine (R04617, EC 6.3.2.10). Catalysed by UDP-N-acetylmuramoyl-tripeptide--D-alanyl-D-alanine ligase: KPaMU14_07255.
UDP-N-acetylmuramoyl-L-alanyl-D-glutamyl-6-carboxy-L-lysyl-D-alanyl-D-alanine + di-trans,poly-cis-Undecaprenyl phosphate => Undecaprenyl-diphospho-N-acetylmuramoyl-L-alanyl-D-glutamyl-meso-2,6-diaminopimeloyl-D-alanyl-D-alanine. UDP-N-acetylmuramoyl-L-alanyl-D-glutamyl-6-carboxy-L-lysyl-D-alanyl-D-alanine + di-trans,poly-cis-Undecaprenyl phosphate <=> UMP + Undecaprenyl-diphospho-N-acetylmuramoyl-L-alanyl-D-glutamyl-meso-2,6-diaminopimeloyl-D-alanyl-D-alanine (R05630, EC 2.7.8.13). Catalysed by phospho-N-acetylmuramoyl-pentapeptide-transferase: KPaMU14_07250.
Undecaprenyl-diphospho-N-acetylmuramoyl-L-alanyl-D-glutamyl-meso-2,6-diaminopimeloyl-D-alanyl-D-alanine => Undecaprenyl-diphospho-N-acetylmuramoyl-(N-acetylglucosamine)-L-alanyl-D-glutamyl-meso-2,6-diaminopimeloyl-D-alanyl-D-alanine. Undecaprenyl-diphospho-N-acetylmuramoyl-L-alanyl-D-glutamyl-meso-2,6-diaminopimeloyl-D-alanyl-D-alanine + UDP-N-acetyl-alpha-D-glucosamine <=> Undecaprenyl-diphospho-N-acetylmuramoyl-(N-acetylglucosamine)-L-alanyl-D-glutamyl-meso-2,6-diaminopimeloyl-D-alanyl-D-alanine + UDP (R05032, EC 2.4.1.227). Catalysed by UDP-N-acetylglucosamine--N-acetylmuramyl-(pentapeptide) pyrophosphoryl-undecaprenol N-acetylglucosamine transferase: KPaMU14_07235.
UDP-N-acetyl-3-(1-carboxyvinyl)-D-glucosamine => UDP-N-acetylmuramate. UDP-N-acetylmuramate + NADP+ <=> UDP-N-acetyl-3-(1-carboxyvinyl)-D-glucosamine + NADPH + H+ (R03192, EC 1.3.1.98). Catalysed by UDP-N-acetylmuramate dehydrogenase: KPaMU14_10125.
D-Alanine <=> D-Alanyl-D-alanine. ATP + 2 D-Alanine <=> ADP + Orthophosphate + D-Alanyl-D-alanine (R01150, EC 6.3.2.4). Catalysed by D-alanine-D-alanine ligase: KPaMU14_04475.
trans,trans-Farnesyl diphosphate => di-trans,poly-cis-Undecaprenyl diphosphate. trans,trans-Farnesyl diphosphate + 8 Isopentenyl diphosphate <=> di-trans,poly-cis-Undecaprenyl diphosphate + 8 Diphosphate (R06447, EC 2.5.1.31). Catalysed by undecaprenyl diphosphate synthase: KPaMU14_05875.
di-trans,poly-cis-Undecaprenyl diphosphate => di-trans,poly-cis-Undecaprenyl phosphate. di-trans,poly-cis-Undecaprenyl diphosphate + H2O <=> di-trans,poly-cis-Undecaprenyl phosphate + Orthophosphate (R05627, EC 3.6.1.27). Catalysed by undecaprenyl-diphosphatase: KPaMU14_06490.

## Other genes on the map
KPaMU14_07265: peptidoglycan glycosyltransferase [K03587; EC 3.4.16.4]
KPaMU14_01015: peptidoglycan glycosyltransferase [K05364]
KPaMU14_09745: D-alanyl-D-alanine carboxypeptidase [K07260; EC 3.4.17.14]
